Organism: Panicum hallii
Source: MapMan bin assignment (PLAZA 5.0)

Genes assigned to this bin (24):
Pahal.1G032300, Pahal.1G047400, Pahal.1G268800, Pahal.1G314800, Pahal.3G181300, Pahal.3G214300, Pahal.3G427400, Pahal.3G497400, Pahal.4G023500, Pahal.4G037900, Pahal.4G045000, Pahal.4G293300, Pahal.5G033000, Pahal.5G155900, Pahal.5G212500, Pahal.5G537100, Pahal.6G267100, Pahal.7G160200, Pahal.7G222800, Pahal.7G327300, Pahal.7G333600, Pahal.7G348900, Pahal.8G192000, Pahal.9G219100

MapMan bin: RNA biosynthesis > transcriptional regulation > B3  transcription factor superfamily > transcription factor (ARF)
Identifier: 15.5.5.1
Parent bin: RNA biosynthesis > transcriptional regulation > B3  transcription factor superfamily
